One subsystem of EMBL GEMs Virgibacillus proomii V P, a genome-scale metabolic model of Virgibacillus proomii V P: 74 reactions and 75 genes.
The model file names no subsystems; reactions are grouped by the subsystem or pathway that their identifiers have in BiGG, VMH, KEGG or MetaCyc, so a group may be only a fragment of its pathway.

1. 4-amino-4-deoxychorismate synthase, EC 2.6.1.85
   Chorismate + L-Glutamine => 4-amino-4-deoxychorismate + L-Glutamate  (cytosol)
   Genes: WP_077320189.1

2. 4-aminobenzoate synthase, EC 4.1.3.38
   4-amino-4-deoxychorismate => 4-Aminobenzoate + H+ + Pyruvate  (cytosol)
   Genes: WP_077320189.1 or WP_077321051.1

3. Dihydropteroate synthase, EC 2.5.1.15
   4-Aminobenzoate + 6-hydroxymethyl-dihydropterin pyrophosphate => Dihydropteroate + Diphosphate  (cytosol)
   Genes: WP_077317476.1

4. Dihydrofolate synthase, EC 6.3.2.17
   ATP + Dihydropteroate + L-Glutamate => ADP + 7,8-Dihydrofolate + H+ + Phosphate  (cytosol)
   Genes: WP_077321548.1

5. Dihydrofolate reductase, EC 1.5.1.3
   7,8-Dihydrofolate + H+ + NADPH <=> NADP+ + 5,6,7,8-Tetrahydrofolate  (cytosol)
   Genes: WP_077320567.1

6. Glutamyl-tRNA synthetase, EC 6.1.1.24
   ATP + L-Glutamate + TRNA (Glu) => AMP + L-Glutamyl-tRNA(Glu) + Diphosphate  (cytosol)
   Genes: WP_077318957.1

7. Glutamyl-tRNA reductase, EC 1.2.1.70
   L-Glutamyl-tRNA(Glu) + H+ + NADPH => L-Glutamate 1-semialdehyde + NADP+ + TRNA (Glu)  (cytosol)
   Genes: WP_077321161.1

8. Glutamate-1-semialdehyde aminotransferase, EC 5.4.3.8
   L-Glutamate 1-semialdehyde <=> 5-Amino-4-oxopentanoate  (cytosol)
   Genes: WP_077317993.1 or WP_077321153.1

9. Porphobilinogen synthase, EC 4.2.1.24
   2 5-Amino-4-oxopentanoate => H+ + 2 H2O + Porphobilinogen  (cytosol)
   Genes: WP_077321549.1

10. Hydroxymethylbilane synthase, EC 4.3.1.8
   H2O + 4 Porphobilinogen => Hydroxymethylbilane + 4 Ammonium  (cytosol)
   Genes: WP_077321157.1

11. Uroporphyrinogen-III synthase, EC 4.2.1.75
   Hydroxymethylbilane => H2O + Uroporphyrinogen III  (cytosol)
   Genes: WP_077321155.1

12. Uroporphyrinogen decarboxylase (uroporphyrinogen III), EC 4.1.1.37
   4 H+ + Uroporphyrinogen III => 4 CO2 + Coproporphyrinogen III  (cytosol)
   Genes: WP_077317836.1

13. Coproporphyrinogen oxidase (O2 required), EC 1.3.3.3
   Coproporphyrinogen III + 2 H+ + O2 => 2 CO2 + 2 H2O + Protoporphyrinogen IX  (cytosol)
   Genes: WP_077320490.1 or WP_077320968.1

14. Protoporphyrinogen oxidase (aerobic), EC 1.3.3.4
   1.5 O2 + Protoporphyrinogen IX => 3 H2O + Protoporphyrin  (cytosol)
   Genes: WP_077317835.1 or WP_077318922.1

15. Ferrochelatase, EC 4.99.1.1
   Fe2+ + Protoporphyrin => 2 H+ + Protoheme  (cytosol)

16. S-adenosylmethione:2-demthylmenaquinole methyltransferase (menaquinone 8), EC 2.1.1.163
   2-Demethylmenaquinol 8 + S-Adenosyl-L-methionine => S-Adenosyl-L-homocysteine + H+ + Menaquinol 8  (cytosol)
   Genes: WP_077319182.1 or WP_077320356.1

17. 5-amino-6-(5-phosphoribosylamino)uracil reductase, EC 1.1.1.193
   5-Amino-6-(5'-phosphoribosylamino)uracil + H+ + NADPH => 5-Amino-6-(5'-phosphoribitylamino)uracil + NADP+  (cytosol)
   Genes: WP_077319289.1

18. Pyrimidine phosphatase, EC 3.1.3.-
   5-Amino-6-(5'-phosphoribitylamino)uracil + H2O => 4-(1-D-Ribitylamino)-5-aminouracil + Phosphate  (cytosol)

19. Riboflavin synthase, EC 2.5.1.78
   4-(1-D-Ribitylamino)-5-aminouracil + 3,4-dihydroxy-2-butanone 4-phosphate => 6,7-Dimethyl-8-(1-D-ribityl)lumazine + 2 H2O + Phosphate  (cytosol)
   Genes: WP_077318048.1 or (WP_077318048.1 and WP_077318050.1)

20. Riboflavin synthase, EC 2.5.1.9
   2 6,7-Dimethyl-8-(1-D-ribityl)lumazine => 4-(1-D-Ribitylamino)-5-aminouracil + Riboflavin  (cytosol)
   Genes: WP_077318048.1 or (WP_077318048.1 and WP_077318050.1)

21. Riboflavin kinase, EC 2.7.1.26
   ATP + Riboflavin => ADP + FMN + H+  (cytosol)
   Genes: WP_077320460.1

22. FMN adenylyltransferase, EC 2.7.7.2
   ATP + FMN + H+ => FAD + Diphosphate  (cytosol)
   Genes: WP_077320460.1

23. FMN reductase, EC 1.5.1.42
   FMN + H+ + NADH => Reduced FMN + NAD+  (cytosol)
   Genes: WP_077317547.1

24. L-aspartate oxidase, EC 1.4.3.16
   L-Aspartate + O2 => H+ + Hydrogen peroxide + Iminoaspartate  (cytosol)
   Genes: WP_077321439.1

25. Quinolinate synthase, EC 2.5.1.72
   Dihydroxyacetone phosphate + Iminoaspartate => 2 H2O + Phosphate + Quinolinate  (cytosol)
   Genes: WP_077319355.1

26. Nicotinate-nucleotide diphosphorylase (carboxylating), EC 2.4.2.19
   2 H+ + 5-Phospho-alpha-D-ribose 1-diphosphate + Quinolinate => CO2 + Nicotinate D-ribonucleotide + Diphosphate  (cytosol)
   Genes: WP_077321440.1

27. Biotin synthase, EC 2.8.1.6
   Dethiobiotin + 2 Sulfur <=> Biotin + Hydrogen sulfide  (cytosol)

28. 3,4-Dihydroxy-2-butanone-4-phosphate synthase, EC 4.1.99.12
   D-Ribulose 5-phosphate => 3,4-dihydroxy-2-butanone 4-phosphate + Formate + H+  (cytosol)
   Genes: WP_077318049.1

29. FAD reductase, EC 1.5.1.45
   FAD + H+ + NADH => FADH2 + NAD+  (cytosol)
   Genes: WP_077320158.1

30. Glutathione oxidoreductase, EC 1.8.1.7
   Oxidized glutathione + H+ + NADPH <=> 2 Reduced glutathione + NADP+  (cytosol)

31. GTP cyclohydrolase I, EC 3.5.4.16
   GTP + H2O => 2-Amino-4-hydroxy-6-(erythro-1,2,3-trihydroxypropyl)dihydropteridine triphosphate + Formate + H+  (cytosol)
   Genes: WP_077319253.1 or WP_077320530.1

32. Dihydroneopterin triphosphate pyrophosphatase, EC 3.6.1.67
   2-Amino-4-hydroxy-6-(erythro-1,2,3-trihydroxypropyl)dihydropteridine triphosphate + H2O => Dihydroneopterin monophosphate + H+ + Diphosphate  (cytosol)
   Genes: WP_077317676.1 or WP_077319268.1 or WP_077320655.1

33. Dihydroneopterin monophosphate dephosphorylase, EC 3.6.1.-
   Dihydroneopterin monophosphate + H2O => Dihydroneopterin + Phosphate  (cytosol)
   Genes: WP_077319268.1 or WP_077320034.1 or WP_077320245.1 or WP_077320655.1

34. Dihydroneopterin aldolase reversible, EC 4.1.2.25
   Dihydroneopterin <=> 6-hydroxymethyl dihydropterin + Glycolaldehyde  (cytosol)

35. 6-hydroxymethyl-dihydropterin pyrophosphokinase, EC 2.7.6.3
   6-hydroxymethyl dihydropterin + ATP => 6-hydroxymethyl-dihydropterin pyrophosphate + AMP + H+  (cytosol)
   Genes: WP_077317475.1

36. GTP diphosphokinase, EC 2.7.6.5
   ATP + GTP => AMP + Guanosine 3'-diphosphate 5'-triphosphate + H+  (cytosol)
   Genes: WP_077317785.1 or WP_077319415.1 or WP_077321084.1

37. Guanosine 3'-diphosphate 5'-triphosphate 3'-diphosphatase, EC 3.1.7.2
   Guanosine 3'-diphosphate 5'-triphosphate + H2O => GTP + Diphosphate  (cytosol)

38. Hydroxyethylthiazole kinase, EC 2.7.1.50
   4-Methyl-5-(2-hydroxyethyl)-thiazole + ATP => 4-Methyl-5-(2-phosphoethyl)-thiazole + ADP + H+  (cytosol)
   Genes: WP_077319344.1

39. Thiamine-phosphate diphosphorylase, EC 2.5.1.3
   2-Methyl-4-amino-5-hydroxymethylpyrimidine diphosphate + 4-Methyl-5-(2-phosphoethyl)-thiazole + H+ => Diphosphate + Thiamin monophosphate  (cytosol)
   Genes: WP_077319343.1 or WP_077319345.1 or WP_077319761.1

40. Thiamine-phosphate kinase, EC 2.7.4.16
   ATP + Thiamin monophosphate => ADP + Thiamine diphosphate  (cytosol)
   Genes: WP_077318355.1

41. Hydroxymethylpyrimidine kinase (ATP), EC 2.7.1.49
   4-Amino-5-hydroxymethyl-2-methylpyrimidine + ATP => 4-Amino-2-methyl-5-phosphomethylpyrimidine + ADP + H+  (cytosol)
   Genes: WP_077319282.1 or WP_077319345.1

42. Phosphomethylpyrimidine kinase, EC 2.7.4.7
   4-Amino-2-methyl-5-phosphomethylpyrimidine + ATP => 2-Methyl-4-amino-5-hydroxymethylpyrimidine diphosphate + ADP  (cytosol)
   Genes: WP_077319282.1 or WP_077319345.1

43. 2-Methyl-4-amino-5-hydroxymethylpyrimidine diphosphatase
   2-Methyl-4-amino-5-hydroxymethylpyrimidine diphosphate + H2O => 4-Amino-2-methyl-5-phosphomethylpyrimidine + H+ + Phosphate  (cytosol)
   Genes: WP_077319909.1 or WP_077319969.1 or WP_077320280.1

44. Isochorismate synthase, EC 5.4.4.2
   Chorismate <=> Isochorismate  (cytosol)
   Genes: WP_077317689.1

45. Isopentenyl-diphosphate D-isomerase, EC 5.3.3.2
   Isopentenyl diphosphate <=> Dimethylallyl diphosphate  (cytosol)
   Genes: WP_077319416.1

46. Dimethylallyltranstransferase, EC 2.5.1.1
   Dimethylallyl diphosphate + Isopentenyl diphosphate => Geranyl diphosphate + Diphosphate  (cytosol)
   Genes: WP_077321541.1

47. Geranyltranstransferase, EC 2.5.1.10
   Geranyl diphosphate + Isopentenyl diphosphate => Farnesyl diphosphate + Diphosphate  (cytosol)
   Genes: WP_077321541.1

48. Octaprenyl pyrophosphate synthase, EC 2.5.1.90
   Farnesyl diphosphate + 5 Isopentenyl diphosphate => All-trans-Octaprenyl diphosphate + 5 Diphosphate  (cytosol)

49. 1,4-dihydroxy-2-naphthoate octaprenyltransferase
   1,4-Dihydroxy-2-naphthoate + All-trans-Octaprenyl diphosphate => 2-Demethylmenaquinone 8 + CO2 + H+ + Diphosphate  (cytosol)
   Genes: WP_077317690.1

50. S-adenosylmethione:2-demethylmenaquinone methyltransferase
   2-Demethylmenaquinone 8 + S-Adenosyl-L-methionine => S-Adenosyl-L-homocysteine + H+ + Menaquinone 8  (cytosol)
   Genes: WP_077320356.1

51. Undecaprenyl diphosphate synthase, EC 2.5.1, 2.5.1.31, 2.5.1.
   Farnesyl diphosphate + 8 Isopentenyl diphosphate => 8 Diphosphate + Undecaprenyl diphosphate  (cytosol)

52. 3-methyl-2-oxobutanoate hydroxymethyltransferase, EC 2.1.2.11
   3-Methyl-2-oxobutanoate + H2O + 5,10-Methylenetetrahydrofolate => 2-Dehydropantoate + 5,6,7,8-Tetrahydrofolate  (cytosol)
   Genes: WP_077318630.1

53. 2-dehydropantoate 2-reductase, EC 1.1.1.169
   2-Dehydropantoate + H+ + NADPH => NADP+ + (R)-Pantoate  (cytosol)
   Genes: WP_077319454.1 or WP_077319870.1

54. Pantothenate synthase, EC 6.3.2.1
   Beta-Alanine + ATP + (R)-Pantoate => AMP + H+ + (R)-Pantothenate + Diphosphate  (cytosol)
   Genes: WP_077318629.1

55. Pantothenate kinase, EC 2.7.1.33
   ATP + (R)-Pantothenate => D-4'-Phosphopantothenate + ADP + H+  (cytosol)
   Genes: WP_077317480.1

56. NAD diphosphatase, EC 3.6.1.9
   H2O + NAD+ => AMP + 2 H+ + NMN  (cytosol)
   Genes: WP_077318209.1

57. Nicotinamide-nucleotide adenylyltransferase, EC 2.7.7.18
   ATP + H+ + NMN => NAD+ + Diphosphate  (cytosol)
   Genes: WP_077321003.1

58. NAD kinase, EC 2.7.1.23
   ATP + NAD+ => ADP + H+ + NADP+  (cytosol)
   Genes: WP_077317784.1

59. NAD synthase (nh3), EC 6.3.1.5
   ATP + Deamino-NAD+ + Ammonium => AMP + H+ + NAD+ + Diphosphate  (cytosol)
   Genes: WP_077321114.1

60. Nicotinamidase, EC 3.5.1.19
   H2O + Nicotinamide => Nicotinate + Ammonium  (cytosol)
   Genes: WP_077317530.1 or WP_077319459.1 or WP_077319751.1

61. Phosphopantothenoylcysteine decarboxylase, EC 4.1.1.36
   N-((R)-4-Phosphopantothenoyl)-L-cysteine + H+ => CO2 + Pantetheine 4'-phosphate  (cytosol)
   Genes: WP_077320365.1

62. Pantetheine-phosphate adenylyltransferase, EC 2.7.7.3
   ATP + H+ + Pantetheine 4'-phosphate => Dephospho-CoA + Diphosphate  (cytosol)
   Genes: WP_077320318.1

63. Dephospho-CoA kinase, EC 2.7.1.24
   ATP + Dephospho-CoA => ADP + CoA + H+  (cytosol)
   Genes: WP_077321556.1

64. O-succinylbenzoate-CoA synthase, EC 4.2.1.113
   2-Succinyl-6-hydroxy-2,4-cyclohexadiene-1-carboxylate => H2O + O-Succinylbenzoate  (cytosol)
   Genes: WP_077319847.1

65. O-succinylbenzoate-CoA ligase, EC 6.2.1.26
   ATP + CoA + O-Succinylbenzoate => AMP + Diphosphate + O-Succinylbenzoyl-CoA  (cytosol)
   Genes: WP_077317682.1

66. Naphthoate synthase, EC 4.1.3.36
   O-Succinylbenzoyl-CoA => CoA + 1,4-Dihydroxy-2-naphthoate  (cytosol)
   Genes: WP_077317683.1

67. 4-Hydroxy-L-threonine kinase, EC 2.7.1
   4-Hydroxy-L-threonine + ATP => ADP + H+ + O-Phospho-4-hydroxy-L-threonine  (cytosol)

68. 4-Hydroxy-L-threonine synthase, EC 4.2.3.1
   H2O + O-Phospho-4-hydroxy-L-threonine => 4-Hydroxy-L-threonine + Phosphate  (cytosol)
   Genes: WP_077319048.1

69. Alanine transaminase
   L-Alanine + Pyridoxal 5'-phosphate => Pyridoxamine 5'-phosphate + Pyruvate  (cytosol)

70. Hypothetical enyme, EC 3.1.3.74
   H2O + Pyridoxamine 5'-phosphate => Phosphate + Pyridoxamine  (cytosol)
   Genes: WP_077317720.1

71. Pyridoxamine kinase, EC 2.7.1.35
   ATP + Pyridoxamine => ADP + H+ + Pyridoxamine 5'-phosphate  (cytosol)

72. Pyridoxamine 5'-phosphate oxidase, EC 1.4.3.5
   H2O + O2 + Pyridoxamine 5'-phosphate => Hydrogen peroxide + Ammonium + Pyridoxal 5'-phosphate  (cytosol)
   Genes: WP_077318371.1

73. Pyridoxal 5-phosphate phosphatase, EC 3.1.3.74
   H2O + Pyridoxal 5'-phosphate => Phosphate + Pyridoxal  (cytosol)
   Genes: WP_077317720.1 or WP_077317809.1 or WP_077319909.1 or WP_077319969.1 or WP_077320280.1

74. Pyridoxal kinase, EC 2.7.1.35
   ATP + Pyridoxal => ADP + H+ + Pyridoxal 5'-phosphate  (cytosol)

Subsystem: Cofactor and Prosthetic Group Biosynthesis